# Peroxisome - Streptomyces cyaneochromogenes
KEGG pathway scya04146
Organism: Streptomyces cyaneochromogenes (Prokaryotes > Bacteria > Actinomycetota > Streptomyces)
Projected from a reference pathway through KEGG orthologs, so not all of it need apply to this organism.
Class: Cellular Processes > Transport and catabolism

Genes
- EJ357_40375: CoA transferase [K01796; EC 5.1.99.4]
- EJ357_09575: long-chain fatty acid--CoA ligase [K01897; EC 6.2.1.3]
- EJ357_12500: long-chain fatty acid--CoA ligase [K01897; EC 6.2.1.3]
- EJ357_15365: long-chain fatty acid--CoA ligase [K01897; EC 6.2.1.3]
- EJ357_16415: long-chain fatty acid--CoA ligase [K01897; EC 6.2.1.3]
- EJ357_24795: long-chain fatty acid--CoA ligase [K01897; EC 6.2.1.3]
- EJ357_26950: long-chain fatty acid--CoA ligase [K01897; EC 6.2.1.3]
- EJ357_39210: long-chain fatty acid--CoA ligase [K01897; EC 6.2.1.3]
- EJ357_40100: long-chain fatty acid--CoA ligase [K01897; EC 6.2.1.3]
- EJ357_42430: acyl-CoA synthetase [K01897; EC 6.2.1.3]
- EJ357_44045: acyl-CoA synthetase [K01897; EC 6.2.1.3]
- EJ357_44795: long-chain fatty acid--CoA ligase [K01897; EC 6.2.1.3]
- EJ357_45295: FAD-binding oxidoreductase [K00803; EC 2.5.1.26]
- EJ357_05040: NADP-dependent isocitrate dehydrogenase [K00031; EC 1.1.1.42]
- EJ357_16780: hydroxymethylglutaryl-CoA lyase [K01640; EC 4.1.3.4]
- EJ357_37420: catalase [K03781; EC 1.11.1.6]
- EJ357_38980: catalase [K03781; EC 1.11.1.6]
- EJ357_15810: superoxide dismutase [K04564; EC 1.15.1.1]
